Organism: Acinetobacter brisouii CIP 110357. Proteins placed by automatic annotation (unreviewed entries).

Sub-pathway: L-threonine from L-aspartate
Step 1 of 5: aspartate kinase (EC 2.7.2.4). Genes: P255_00915 (V2VYD0)
  L-aspartate + ATP = 4-phospho-L-aspartate + ADP [RHEA:23776]
Step 2 of 5: aspartate-semialdehyde dehydrogenase (EC 1.2.1.11). Genes: asd (P255_00273, V2UU40)
  L-aspartate 4-semialdehyde + phosphate + NADP(+) = 4-phospho-L-aspartate + NADPH + H(+) [RHEA:24284]
Step 3 of 5: homoserine dehydrogenase (EC 1.1.1.3). Genes: P255_02402 (V2UP49), P255_01277 (V2VSV3)
  L-homoserine + NAD(+) = L-aspartate 4-semialdehyde + NADH + H(+) [RHEA:15757]
Step 4 of 5: homoserine kinase (EC 2.7.1.39). Genes: thrB (P255_00104, V2UEL1)
  L-homoserine + ATP = O-phospho-L-homoserine + ADP + H(+) [RHEA:13985]
Step 5 of 5: threonine synthase (EC 4.2.3.1). Genes: P255_02403 (V2UP76)
  O-phospho-L-homoserine + H2O = L-threonine + phosphate [RHEA:10840]

Pathway: L-threonine biosynthesis (amino-acid biosynthesis) in Acinetobacter brisouii CIP 110357.
